MapMan bin: Cytoskeleton > actin and tubulin folding > post-CCT Tubulin folding pathway > TFC tubulin folding cofactors > TFC-E cofactor
Species: Ostreococcus lucimarinus
Database: MapMan bin assignment (Mercator4 X4, Ensembl Plants 39)
Identifier: 20.3.3.1.5
Parent bin: Cytoskeleton > actin and tubulin folding > post-CCT Tubulin folding pathway > TFC tubulin folding cofactors

Genes assigned to this bin (1):
- OSTLU_5305 (predicted protein)
